AGORA2 Corynebacterium amycolatum SK46: Cell wall biosynthesis
Organism: Corynebacterium amycolatum SK46
49 reactions and 22 genes.

1. R07384 (CDPEAS)
   CMP + 2 H+ + Plasmenylethanolamine ⇌ 1-Alkenyl-2-acylglycerol + CDP-ethanolamine(1-)  (cytosol)
   Genes: g.2252.peg.2063

2. Plasmenylethanolamine ethanolamine phosphohydrolase (PLASMETHAPH)
   H2O + Plasmenylethanolamine ⇌ 1-Alkenyl-2-acylglycerol + O-phosphonatoethanaminium(1-)  (cytosol)
   Genes: g.2252.peg.373

3. CDP-glycerol polyglycerophosphate glycerophosphotransferase (CDPGLYCGPT)
   N-Acetyl-beta-D-mannosaminyl-1,4-N-acetyl-D- glucosaminyldiphosphoundecaprenol + 45 CDPglycerol ⇌ 45 CMP + 45 H+ + Prenol-45n teichoic acid  (cytosol)

4. D-alanine-polyphosphoribitol ligase (ALAPGPL)
   45 D-alanine + 45 ATP + Prenol-45n teichoic acid → 45 AMP + 45 H2O + 45 Diphosphate + Prenol-45n teichoic acid-alanine substituted  (cytosol)

5. Teichoic acid D-alanine substituted export (TECAAE)
   Peptidoglycan polymer (n-1 subunits) + Prenol-45n teichoic acid-alanine substituted ⇌ glycerol teichoic acid (n=45), linked, D-ala substituted + Undecaprenyl phosphate  (cytosol)

6. UDP-N-acetylglucosamine:undecaprenylphosphate N-acetylglucosamine -1-phosphate transferase (ACGAMT), EC 2.7.8.33
   UDP-N-acetyl-alpha-D-glucosamine(2-) + Undecaprenyl phosphate → UMP + Undecaprenyl diphospho N-acetyl-glucosamine  (cytosol)
   Genes: g.2252.peg.1547

7. Minor teichoic acid synthesis (n=30) (TECA4S)
   H2O + 30 UDP-N-acetyl-D-galactosamine(2-) + 30 UDPglucose ⇌ minor teichoic acid (acetylgalactosamine glucose phosphate, n=30) + 30 UDP + 30 UMP  (cytosol)

8. phospho-N-acetylmuramoyl-pentapeptide-transferase (gamma-glutamate) (PAPPT2), EC 2.7.8.13
   UDP-N-acetylmuramoyl-L-alanyl-gamma-D-glutamyl-L-lysyl-D-alanyl-D-alanine + Undecaprenyl phosphate → Undecaprenyl-diphospho-N-acetylmuramoyl-L-alanyl-gamma-D-glutamyl-L-lysyl-D-alanyl-D-alanine + UMP  (cytosol)
   Genes: g.2252.peg.2063

9. UDP-N-acetylglucosamine-N-acetylmuramyl-(pentapeptide)pyrophosphoryl-undecaprenol N-acetylglucosamine transferase (UAGPT2), EC 2.4.1.227
   Undecaprenyl-diphospho-N-acetylmuramoyl-L-alanyl-gamma-D-glutamyl-L-lysyl-D-alanyl-D-alanine + UDP-N-acetyl-alpha-D-glucosamine(2-) → H+ + Undecaprenyl-diphospho-N-acetylmuramoyl-(N-acetylglucosamine)-L-alanyl-gamma-D-glutamyl-L-lysyl-D-alanyl-D-alanine + UDP  (cytosol)
   Genes: g.2252.peg.2001

10. glutamine synthetase (uaaGgla) (GLNSP2), EC 6.3.1.2
   ATP + Ammonium + Undecaprenyl-diphospho-N-acetylmuramoyl-(N-acetylglucosamine)-L-alanyl-gamma-D-glutamyl-L-lysyl-D-alanyl-D-alanine → ADP + H+ + phosphate + Undecaprenyl-diphospho-N-acetylmuramoyl-(N-acetylglucosamine)-L-alanyl-D-isoglutaminyl-L-lysyl-D-alanyl-D-alanine  (cytosol)
   Genes: g.2252.peg.78 or g.2252.peg.555

11. phospho-N-acetylmuramoyl-pentapeptide-transferase (meso-2,6-diaminopimelate) (PAPPT3), EC 2.7.8.13
   Undecaprenyl phosphate + UDP-N-acetylmuramoyl-L-alanyl-D-glutamyl-meso-2,6-diaminopimeloyl-D-alanyl-D-alanine → Undecaprenyl-diphospho-N-acetylmuramoyl-L-alanyl-D-glutamyl-meso-2,6-diaminopimeloyl-D-alanyl-D-alanine + UMP  (cytosol)
   Genes: g.2252.peg.2063

12. UDP-N-acetylglucosamine-N-acetylmuramyl-(pentapeptide)pyrophosphoryl-undecaprenol N-acetylglucosamine transferase (UAGPT3), EC 2.4.1.227
   UDP-N-acetyl-alpha-D-glucosamine(2-) + Undecaprenyl-diphospho-N-acetylmuramoyl-L-alanyl-D-glutamyl-meso-2,6-diaminopimeloyl-D-alanyl-D-alanine → H+ + Undecaprenyl-diphospho-N-acetylmuramoyl-(N-acetylglucosamine)-L-ala-D-glu-meso-2,6-diaminopimeloyl-D-ala-D-ala + UDP  (cytosol)
   Genes: g.2252.peg.2001

13. glutamine synthetase (uaagmda) (GLNSP3), EC 6.3.1.2
   ATP + Ammonium + Undecaprenyl-diphospho-N-acetylmuramoyl-(N-acetylglucosamine)-L-ala-D-glu-meso-2,6-diaminopimeloyl-D-ala-D-ala → ADP + H+ + phosphate + Undecaprenyl-diphospho-N-acetylmuramoyl-(N-acetylglucosamine)-L-alanyl-D-glutaminyl-meso-2,6-diaminopimeloyl-D-alanyl-D-alanine  (cytosol)
   Genes: g.2252.peg.78 or g.2252.peg.555

14. Peptidoglycan subunit synthesis (PEPGLY)
   Peptidoglycan polymer (n-1 subunits) + H+ + Undecaprenyl-diphospho-N-acetylmuramoyl-(N-acetylglucosamine)-L-ala-D-glu-meso-2,6-diaminopimeloyl-D-ala-D-ala → Peptidoglycan polymer (n subunits) + CO2 + Undecaprenyl diphosphate  (cytosol)
   Genes: g.2252.peg.1805 or g.2252.peg.1006

15. undecaprenyl-diphosphatase (UDCPDP), EC 3.6.1.27
   H2O + Undecaprenyl diphosphate → H+ + phosphate + Undecaprenyl phosphate  (cytosol)
   Genes: g.2252.peg.886

16. Teichoic acid glucose substituted export (TECAGE)
   Peptidoglycan polymer (n-1 subunits) + Prenol-45n teichoic acid-glucose substituted ⇌ glycerol teichoic acid (n=45), linked, glucose substituted + Undecaprenyl phosphate  (cytosol)

17. Teichoic acid unsubstituted export (TECAUE)
   Peptidoglycan polymer (n-1 subunits) + Prenol-45n teichoic acid ⇌ glycerol teichoic acid (n=45), linked, unsubstituted + Undecaprenyl phosphate  (cytosol)

18. Polyglycerol-phosphate alpha-glucosyltransferase (PGPGT)
   Prenol-45n teichoic acid + 45 UDPglucose ⇌ 45 H+ + Prenol-45n teichoic acid-glucose substituted + 45 UDP  (cytosol)
   Genes: g.2252.peg.2126

19. Ethanolamine ammonia-lyase (ETHAAL), EC 4.3.1.7
   Ethanolamine → Acetaldehyde + Ammonium  (cytosol)
   Genes: g.2252.peg.751

20. Ethanolamine phosphorylase (ETHAP), EC 4.99.1.-
   Ethanolamine + phosphate → (2-Aminoethyl)phosphonate + Hydrogen peroxide  (cytosol)
   Genes: g.2252.peg.1627 or g.2252.peg.873

21. glucosamine-1-phosphate N-acetyltransferase (G1PACT), EC 2.3.1.157
   Acetyl-CoA + D-Glucosamine 1-phosphate → N-Acetyl-D-glucosamine 1-phosphate + CoA + H+  (cytosol)
   Genes: 553204.6.1126_5_4.peg

22. glutamine synthetase (uaaAgld) (GLNSP1), EC 6.3.1.2
   ATP + Ammonium + Undecaprenyl-diphospho-N-acetylmuramoyl-(N-acetylglucosamine)-L-alanyl-D-glutamyl-L-lysyl-D-alanyl-D-alanine → ADP + H+ + phosphate + Undecaprenyl-diphospho-N-acetylmuramoyl-(N-acetylglucosamine)-L-alanyl-D-glutaminyl-L-lysyl-D-alanyl-D-alanine  (cytosol)
   Genes: g.2252.peg.555 or g.2252.peg.78

23. phosphoglucosamine mutase (PGAMT), EC 5.4.2.10
   D-Glucosamine 1-phosphate ⇌ D-Glucosamine 6-phosphate  (cytosol)
   Genes: 553204.6.515_3.peg

24. DTDP-4-Dehydrorhamnose 3, 5-Epimerase (TDPDRE), EC 5.1.3.13
   dTDP-4-dehydro-6-deoxy-alpha-D-glucose(2-) → dTDP-4-dehydro-6-deoxy-L-mannose(2-)  (cytosol)
   Genes: g.2252.peg.1783

25. Myristoyl-lipoteichoic acid synthesis n=24 linked glucose substituted (TECA2S140)
   Myristoyllipoteichoic acid (n=24), linked, unsubstituted + 24 UDPglucose ⇌ 24 H+ + Myristoyllipoteichoic acid (n=24), linked, glucose substituted + 24 UDP  (cytosol)
   Genes: g.2252.peg.2126

26. Palmitoyl-lipoteichoic acid synthesis n=24 linked glucose substituted (TECA2S160)
   Palmitoyllipoteichoic acid (n=24), linked, unsubstituted + 24 UDPglucose ⇌ 24 H+ + Palmitoyllipoteichoic acid (n=24), linked, glucose substituted + 24 UDP  (cytosol)
   Genes: g.2252.peg.2126

27. Stearoyl-lipoteichoic acsd synthesis n=24 linked glucose substituted (TECA2S180)
   Stearoyllipoteichoic acid (n=24), linked, unsubstituted + 24 UDPglucose ⇌ 24 H+ + Stearoyllipoteichoic acid (n=24), linked, glucose substituted + 24 UDP  (cytosol)
   Genes: g.2252.peg.2126

28. Anteisopentadecanoyl-lipoteichoic acid synthesis n=24 linked glucose substituted (TECA2SAI15)
   Anteisopentadecanoyllipoteichoic acid (n=24), linked, unsubstituted + 24 UDPglucose ⇌ Anteisopentadecanoyllipoteichoic acid (n=24), linked, glucose substituted + 24 H+ + 24 UDP  (cytosol)
   Genes: g.2252.peg.2126

29. Anteisoheptadecanoyl-lipoteichoic acid synthesis n=24 linked glucose substituted (TECA2SAI17)
   Anteisoheptadecanoyllipoteichoic acid (n=24), linked, unsubstituted + 24 UDPglucose ⇌ Anteisoheptadecanoyllipoteichoic acid (n=24), linked, glucose substituted + 24 H+ + 24 UDP  (cytosol)
   Genes: g.2252.peg.2126

30. Isotetradecanoyl-lipoteichoic acid synthesis n=24 linked glucose substituted (TECA2SI14)
   Isotetradecanoyllipoteichoic acid (n=24), linked, unsubstituted + 24 UDPglucose ⇌ 24 H+ + Isotetradecanoyllipoteichoic acid (n=24), linked, glucose substituted + 24 UDP  (cytosol)
   Genes: g.2252.peg.2126

31. Isopentadecanoyl-lipoteichoic acid synthesis n=24 linked glucose substituted (TECA2SI15)
   Isopentadecanoyllipoteichoic acid (n=24), linked, unsubstituted + 24 UDPglucose ⇌ 24 H+ + Isopentadecanoyllipoteichoic acid (n=24), linked, glucose substituted + 24 UDP  (cytosol)
   Genes: g.2252.peg.2126

32. Isohexadecanoyl-lipoteichoic acid synthesis n=24 linked glucose substituted (TECA2SI16)
   Isohexadecanoyllipoteichoic acid (n=24), linked, unsubstituted + 24 UDPglucose ⇌ 24 H+ + Isohexadecanoyllipoteichoic acid (n=24), linked, glucose substituted + 24 UDP  (cytosol)
   Genes: g.2252.peg.2126

33. Isoheptadecanoyl-lipoteichoic acid synthesis n=24 linked glucose substituted (TECA2SI17)
   Isoheptadecanoyllipoteichoic acid (n=24), linked, unsubstituted + 24 UDPglucose ⇌ 24 H+ + Isoheptadecanoyllipoteichoic acid (n=24), linked, glucose substituted + 24 UDP  (cytosol)
   Genes: g.2252.peg.2126

34. myristoyl-lipoteichoic acid synthesis (n=24), linked, N-acetylglucosamine substituted (TECA5S140), EC 2.7.8.-
   Myristoyllipoteichoic acid (n=24), linked, unsubstituted + 24 UDP-N-acetyl-alpha-D-glucosamine(2-) ⇌ 24 H+ + Myristoyllipoteichoic acid (n=24), linked, N-acetyl-D-glucosamine + 24 UDP  (cytosol)
   Genes: g.2252.peg.1547

35. palmitoyl-lipoteichoic acid synthesis (n=24), linked, N-acetylglucosamine substituted (TECA5S160), EC 2.7.8.-
   Palmitoyllipoteichoic acid (n=24), linked, unsubstituted + 24 UDP-N-acetyl-alpha-D-glucosamine(2-) ⇌ 24 H+ + Palmitoyllipoteichoic acid (n=24), linked, N-acetyl-D-glucosamine + 24 UDP  (cytosol)
   Genes: g.2252.peg.1547

36. stearoyl-lipoteichoic acid synthesis (n=24), linked, N-acetylglucosamine substituted (TECA5S180), EC 2.7.8.-
   Stearoyllipoteichoic acid (n=24), linked, unsubstituted + 24 UDP-N-acetyl-alpha-D-glucosamine(2-) ⇌ 24 H+ + Stearoyllipoteichoic acid (n=24), linked, N-acetyl-D-glucosamine + 24 UDP  (cytosol)
   Genes: g.2252.peg.1547

37. anteisopentadecanoyl-lipoteichoic acid synthesis (n=24), linked, N-acetylglucosamine substituted (TECA5SAI15), EC 2.7.8.-
   Anteisopentadecanoyllipoteichoic acid (n=24), linked, unsubstituted + 24 UDP-N-acetyl-alpha-D-glucosamine(2-) ⇌ Anteisopentadecanoyllipoteichoic acid (n=24), linked, N-acetyl-D-glucosamine + 24 H+ + 24 UDP  (cytosol)
   Genes: g.2252.peg.1547

38. anteisoheptadecanoyl-lipoteichoic acid synthesis (n=24), linked, N-acetylglucosamine substituted (TECA5SAI17), EC 2.7.8.-
   Anteisoheptadecanoyllipoteichoic acid (n=24), linked, unsubstituted + 24 UDP-N-acetyl-alpha-D-glucosamine(2-) ⇌ Anteisoheptadecanoyllipoteichoic acid (n=24), linked, N-acetyl-D-glucosamine + 24 H+ + 24 UDP  (cytosol)
   Genes: g.2252.peg.1547

39. isotetradecanoyl-lipoteichoic acid synthesis (n=24), linked, N-acetylglucosamine substituted (TECA5SI14), EC 2.7.8.-
   Isotetradecanoyllipoteichoic acid (n=24), linked, unsubstituted + 24 UDP-N-acetyl-alpha-D-glucosamine(2-) ⇌ 24 H+ + Isotetradecanoyllipoteichoic acid (n=24), linked, N-acetyl-D-glucosamine + 24 UDP  (cytosol)
   Genes: g.2252.peg.1547

40. isopentadecanoyl-lipoteichoic acid synthesis (n=24), linked, N-acetylglucosamine substituted (TECA5SI15), EC 2.7.8.-
   Isopentadecanoyllipoteichoic acid (n=24), linked, unsubstituted + 24 UDP-N-acetyl-alpha-D-glucosamine(2-) ⇌ 24 H+ + Isopentadecanoyllipoteichoic acid (n=24), linked, N-acetyl-D-glucosamine + 24 UDP  (cytosol)
   Genes: g.2252.peg.1547

41. isohexadecanoyl-lipoteichoic acid synthesis (n=24), linked, N-acetylglucosamine substituted (TECA5SI16), EC 2.7.8.-
   Isohexadecanoyllipoteichoic acid (n=24), linked, unsubstituted + 24 UDP-N-acetyl-alpha-D-glucosamine(2-) ⇌ 24 H+ + Isohexadecanoyllipoteichoic acid (n=24), linked, N-acetyl-D-glucosamine + 24 UDP  (cytosol)
   Genes: g.2252.peg.1547

42. isoheptadecanoyl-lipoteichoic acid synthesis (n=24), linked, N-acetylglucosamine substituted (TECA5SI17), EC 2.7.8.-
   Isoheptadecanoyllipoteichoic acid (n=24), linked, unsubstituted + 24 UDP-N-acetyl-alpha-D-glucosamine(2-) ⇌ 24 H+ + Isoheptadecanoyllipoteichoic acid (n=24), linked, N-acetyl-D-glucosamine + 24 UDP  (cytosol)
   Genes: g.2252.peg.1547

43. UDP-N-acetylenolpyruvoylglucosamine reductase (UAPGR), EC 1.1.1.158
   H+ + NADPH + UDP-N-acetyl-3-O-(1-carboxyvinyl)-D-glucosamine → NADP+ + UDP-N-acetylmuramate  (cytosol)
   Genes: g.2252.peg.1167

44. UDP-N-acetylmuramoyl-L-alanine synthetase (UAMAS), EC 6.3.2.8
   L-alanine + ATP + UDP-N-acetylmuramate → ADP + H+ + phosphate + UDP-N-acetylmuramoyl-L-alanine  (cytosol)
   Genes: g.2252.peg.2157

45. UDP-N-acetylmuramoyl-L-alanyl-D-glutamate synthetase (UAMAGS), EC 6.3.2.9
   ATP + D-Glutamate + UDP-N-acetylmuramoyl-L-alanine → ADP + H+ + phosphate + UDP-N-acetylmuramoyl-L-alanyl-D-glutamate  (cytosol)
   Genes: g.2252.peg.2042

46. UDP-N-acetylmuramoyl-L-alanyl-D-glutamyl-meso-2,6-diaminopimelate synthetase (UAAGDS), EC 6.3.2.13
   meso-2,6-Diaminoheptanedioate + ATP + UDP-N-acetylmuramoyl-L-alanyl-D-glutamate → ADP + H+ + phosphate + UDP-N-acetylmuramoyl-L-alanyl-D-gamma-glutamyl-meso-2,6-diaminopimelate  (cytosol)
   Genes: g.2252.peg.2028

47. UDP-N-acetylmuramoyl-L-alanyl-D-glutamyl-meso-2,6-diaminopimeloyl-D-alanyl-D-alanine synthetase (UGMDDS), EC 6.3.2.15
   D-Alanyl-D-alanine + ATP + UDP-N-acetylmuramoyl-L-alanyl-D-gamma-glutamyl-meso-2,6-diaminopimelate → ADP + H+ + phosphate + UDP-N-acetylmuramoyl-L-alanyl-D-glutamyl-meso-2,6-diaminopimeloyl-D-alanyl-D-alanine  (cytosol)
   Genes: g.2252.peg.2079

48. Undecaprenyl diphosphate synthase (UDCPDPS), EC 2.5.1.31
   Farnesyl diphosphate + 8 Isopentenyl diphosphate → 8 Diphosphate + Undecaprenyl diphosphate  (cytosol)

49. URFGTT, EC 2.1.1.-
   2-Octaprenyl-6-methoxy-1,4-benzoquinone + S-Adenosyl-L-methionine → 2-Octaprenyl-3-methyl-6-methoxy-1,4-benzoquinone + S-Adenosyl-L-homocysteine + H+  (cytosol)
   Genes: 553204.6.610_13.peg